Organism: Tatumella ptyseos ATCC 33301
Category: Metabolite Pathway / Metabolic
Propagated by homology from SMP0002105

## Summary
Ethylene glycol, or 1,2-ethanediol, is used to produce substances such as plastics, solvents, surfactants, explosives and cosmetics. Many of these are discarded into waste treatment and landfills. Both aerobic and anaerobic microorganisms can degrade ethylene glycol. While ethylene glycol cannot be used as a carbon source by wild-type E.coli, it can be utilized by isolated mutant strains. These strains contain two regulatory mutations: a mutation that increases propanediol oxidoreductase levels which functions to metabolize propanediol, and increased activity of Glycolaldehyde dehydrogenase to produce glycolate from glycolaldehyde.

## Compounds and other labels in the diagram
Ethylene glycol; Glycolaldehyde; Glycolic acid; Hydrogen Ion; NAD; NADH; Water

Pathway: Ethylene Glycol Degradation (SMP0349931)